EMBL GEMs Cellulomonas bogoriensis 69B4 DSM 16987: Transport, Inner Membrane
Organism: Cellulomonas bogoriensis 69B4 DSM 16987
77 reactions and 21 genes.
The model file names no subsystems; reactions are grouped by the subsystem or pathway that their identifiers have in BiGG, VMH, KEGG or MetaCyc, so a group may be only a fragment of its pathway.

1. 1,2 diacylglycerol transport via flipping (periplasm to cytoplasm, n-C14:0) (12DGR140tipp)
   1,2-Diacyl-sn-glycerol (ditetradecanoyl, n-C14:0) [periplasm] -> 1,2-Diacyl-sn-glycerol (ditetradecanoyl, n-C14:0) [cytosol]

2. 1,2 diacylglycerol transport via flipping (periplasm to cytoplasm, n-C16:0) (12DGR160tipp)
   1,2-Diacyl-sn-glycerol (dihexadecanoyl, n-C16:0) [periplasm] -> 1,2-Diacyl-sn-glycerol (dihexadecanoyl, n-C16:0) [cytosol]

3. 2-Acyl-sn-glycero-3-phosphatidate (n-C12:0) transporter via facilitated diffusion (periplasm) (2AGPA120tipp)
   2-dodecanoyl-sn-glycerol 3-phosphate [periplasm] -> 2-dodecanoyl-sn-glycerol 3-phosphate [cytosol]

4. 2-Acyl-sn-glycero-3-phosphatidate (n-C14:1) transporter via facilitated diffusion (periplasm) (2AGPA141tipp)
   2-tetradec-7-enoyl-sn-glycerol 3-phosphate [periplasm] -> 2-tetradec-7-enoyl-sn-glycerol 3-phosphate [cytosol]

5. 2-Acyl-sn-glycero-3-phosphatidate (n-C16:1) transporter via facilitated diffusion (periplasm) (2AGPA161tipp)
   2-hexadec-9-enoyl-sn-glycerol 3-phosphate [periplasm] -> 2-hexadec-9-enoyl-sn-glycerol 3-phosphate [cytosol]

6. 2-Acyl-sn-glycero-3-phosphatidate (n-C18:1) transporter via facilitated diffusion (periplasm) (2AGPA181tipp)
   2-octadec-11-enoyl-sn-glycerol 3-phosphate [periplasm] -> 2-octadec-11-enoyl-sn-glycerol 3-phosphate [cytosol]

7. 2-Acyl-sn-glycero-3-phosphoethanolamine (n-C12:0) transporter via facilitated diffusion (periplasm) (2AGPE120tipp)
   2-Acyl-sn-glycero-3-phosphoethanolamine (n-C12:0) [periplasm] -> 2-Acyl-sn-glycero-3-phosphoethanolamine (n-C12:0) [cytosol]

8. 2-Acyl-sn-glycero-3-phosphoethanolamine (n-C14:0) transporter via facilitated diffusion (periplasm) (2AGPE140tipp)
   2-Acyl-sn-glycero-3-phosphoethanolamine (n-C14:0) [periplasm] -> 2-Acyl-sn-glycero-3-phosphoethanolamine (n-C14:0) [cytosol]

9. 2-Acyl-sn-glycero-3-phosphoethanolamine (n-C14:1) transporter via facilitated diffusion (periplasm) (2AGPE141tipp)
   2-Acyl-sn-glycero-3-phosphoethanolamine (n-C14:1) [periplasm] -> 2-Acyl-sn-glycero-3-phosphoethanolamine (n-C14:1) [cytosol]

10. 2-Acyl-sn-glycero-3-phosphoethanolamine (n-C16:0) transporter via facilitated diffusion (periplasm) (2AGPE160tipp)
   2-Acyl-sn-glycero-3-phosphoethanolamine (n-C16:0) [periplasm] -> 2-Acyl-sn-glycero-3-phosphoethanolamine (n-C16:0) [cytosol]

11. 2-Acyl-sn-glycero-3-phosphoethanolamine (n-C16:1) transporter via facilitated diffusion (periplasm) (2AGPE161tipp)
   2-Acyl-sn-glycero-3-phosphoethanolamine (n-C16:1) [periplasm] -> 2-Acyl-sn-glycero-3-phosphoethanolamine (n-C16:1) [cytosol]

12. 2-Acyl-sn-glycero-3-phosphoethanolamine (n-C18:0) transporter via facilitated diffusion (periplasm) (2AGPE180tipp)
   2-Acyl-sn-glycero-3-phosphoethanolamine (n-C18:0) [periplasm] -> 2-Acyl-sn-glycero-3-phosphoethanolamine (n-C18:0) [cytosol]

13. 2-Acyl-sn-glycero-3-phosphoethanolamine (n-C18:1) transporter via facilitated diffusion (periplasm) (2AGPE181tipp)
   2-Acyl-sn-glycero-3-phosphoethanolamine (n-C18:1) [periplasm] -> 2-Acyl-sn-glycero-3-phosphoethanolamine (n-C18:1) [cytosol]

14. 2-Acyl-sn-glycero-3-phosphoglycerol (n-C12:0) transporter via facilitated diffusion (periplasm) (2AGPG120tipp)
   2-Acyl-sn-glycero-3-phosphoglycerol (n-C12:0) [periplasm] -> 2-Acyl-sn-glycero-3-phosphoglycerol (n-C12:0) [cytosol]

15. 2-Acyl-sn-glycero-3-phosphoglycerol (n-C14:0) transporter via facilitated diffusion (periplasm) (2AGPG140tipp)
   2-Acyl-sn-glycero-3-phosphoglycerol (n-C14:0) [periplasm] -> 2-Acyl-sn-glycero-3-phosphoglycerol (n-C14:0) [cytosol]

16. 2-Acyl-sn-glycero-3-phosphoglycerol (n-C14:1) transporter via facilitated diffusion (periplasm) (2AGPG141tipp)
   2-Acyl-sn-glycero-3-phosphoglycerol (n-C14:1) [periplasm] -> 2-Acyl-sn-glycero-3-phosphoglycerol (n-C14:1) [cytosol]

17. 2-Acyl-sn-glycero-3-phosphoglycerol (n-C16:0) transporter via facilitated diffusion (periplasm) (2AGPG160tipp)
   2-Acyl-sn-glycero-3-phosphoglycerol (n-C16:0) [periplasm] -> 2-Acyl-sn-glycero-3-phosphoglycerol (n-C16:0) [cytosol]

18. 2-Acyl-sn-glycero-3-phosphoglycerol (n-C16:1) transporter via facilitated diffusion (periplasm) (2AGPG161tipp)
   2-Acyl-sn-glycero-3-phosphoglycerol (n-C16:1) [periplasm] -> 2-Acyl-sn-glycero-3-phosphoglycerol (n-C16:1) [cytosol]

19. 2-Acyl-sn-glycero-3-phosphoglycerol (n-C18:0) transporter via facilitated diffusion (periplasm) (2AGPG180tipp)
   2-Acyl-sn-glycero-3-phosphoglycerol (n-C18:0) [periplasm] -> 2-Acyl-sn-glycero-3-phosphoglycerol (n-C18:0) [cytosol]

20. 2-Acyl-sn-glycero-3-phosphoglycerol (n-C18:1) transporter via facilitated diffusion (periplasm) (2AGPG181tipp)
   2-Acyl-sn-glycero-3-phosphoglycerol (n-C18:1) [periplasm] -> 2-Acyl-sn-glycero-3-phosphoglycerol (n-C18:1) [cytosol]

21. 4 hydroxyphenylacetate transport in via proton symport periplasm (4HOXPACt2pp)
   H+ [periplasm] + 4-Hydroxyphenylacetate [periplasm] -> H+ [cytosol] + 4-Hydroxyphenylacetate [cytosol]
   Genes: WP_052104970.1

22. Adenine transport via proton symport (reversible) (periplasm) (ADEt2rpp)
   Adenine [periplasm] + H+ [periplasm] <-> Adenine [cytosol] + H+ [cytosol]
   Genes: WP_035062709.1

23. Adenosine transport in via proton symport (periplasm) (ADNt2pp)
   Adenosine [periplasm] + H+ [periplasm] <-> Adenosine [cytosol] + H+ [cytosol]

24. Arsenite transporter via sodium antiport (periplasm) (ASO3t4pp)
   Arsenite [cytosol] + Sodium [periplasm] -> Sodium [cytosol] + Arsenite [periplasm]
   Genes: WP_035057406.1

25. Calcium transport via ABC system (periplasm) (CA2abcpp), EC 3.6.3.8
   ATP [cytosol] + H2O [cytosol] + Calcium [periplasm] -> ADP [cytosol] + Calcium [cytosol] + H+ [cytosol] + Phosphate [cytosol]
   Genes: WP_084137176.1

26. L-Cysteinylglycine (Cys-Gly) transport via ABC system (periplasm) (CGLYabcpp)
   ATP [cytosol] + H2O [cytosol] + Cys-Gly [periplasm] -> ADP [cytosol] + Cys-Gly [cytosol] + H+ [cytosol] + Phosphate [cytosol]

27. Choline transport via proton symport (periplasm) (CHLt2pp)
   Choline [periplasm] + H+ [periplasm] -> Choline [cytosol] + H+ [cytosol]
   Genes: WP_084136442.1

28. Copper transport via ABC system (periplasm) (CUabcpp), EC 3.6.3.4
   ATP [cytosol] + H2O [cytosol] + Cu2+ [periplasm] -> ADP [cytosol] + Cu2+ [cytosol] + H+ [cytosol] + Phosphate [cytosol]
   Genes: WP_035060078.1 or (WP_035056793.1 and WP_052104834.1 and WP_084136318.1)

29. Cytidine transport in via proton symport (periplasm) (CYTDt2pp)
   Cytidine [periplasm] + H+ [periplasm] <-> Cytidine [cytosol] + H+ [cytosol]

30. Deoxyadenosine transport in via proton symport (periplasm) (DADNt2pp)
   Deoxyadenosine [periplasm] + H+ [periplasm] -> Deoxyadenosine [cytosol] + H+ [cytosol]

31. D-arabinose transport via proton antiport (periplasm) (DARBt3ipp)
   H+ [periplasm] + D Arabinose [cytosol] -> H+ [cytosol] + D Arabinose [periplasm]
   Genes: WP_035061797.1

32. Iron (III) transport via ABC system (GTP) (periplasm) (FE3Gabcpp)
   GTP [cytosol] + H2O [cytosol] + Fe3+ [periplasm] -> Fe3+ [cytosol] + GDP [cytosol] + H+ [cytosol] + Phosphate [cytosol]
   Genes: WP_035061852.1

33. D-gluconate transport via proton symport, reversible (periplasm) (GLCNt2rpp)
   D-Gluconate [periplasm] + H+ [periplasm] <-> D-Gluconate [cytosol] + H+ [cytosol]
   Genes: WP_035056816.1

34. D-glucose transport in via proton symport (periplasm) (GLCt2pp)
   D-Glucose [periplasm] + H+ [periplasm] -> D-Glucose [cytosol] + H+ [cytosol]
   Genes: WP_035060556.1

35. Na+/glutamate symport (periplasm) (GLUt4pp)
   L-Glutamate [periplasm] + Sodium [periplasm] -> L-Glutamate [cytosol] + Sodium [cytosol]

36. Guanosine transport in via proton symport (periplasm) (GSNt2pp)
   Guanosine [periplasm] + H+ [periplasm] -> Guanosine [cytosol] + H+ [cytosol]

37. H2O transport via diffusion (periplasm) (H2Otpp)
   H2O [periplasm] <-> H2O [cytosol]
   Genes: none (spontaneous)

38. Hydrogen transport diffusion (periplasm) (H2tpp)
   H2 [periplasm] <-> H2 [cytosol]
   Genes: none (spontaneous)

39. Hexanoate transport via proton symport, reversible (periplasm) (HEXt2rpp)
   H+ [periplasm] + Hexanoate (n-C6:0) [periplasm] <-> H+ [cytosol] + Hexanoate (n-C6:0) [cytosol]

40. Inosine transport in via proton symport (periplasm) (INSt2pp)
   H+ [periplasm] + Inosine [periplasm] <-> H+ [cytosol] + Inosine [cytosol]

41. Melibiose transport in via symport (periplasm) (MELIBt2pp)
   H+ [periplasm] + Melibiose [periplasm] -> H+ [cytosol] + Melibiose [cytosol]

42. Phosphatidate transport via ABC system (n-C12:0, periplasm) (PA120abcpp)
   ATP [cytosol] + H2O [cytosol] + 1,2-didodecanoyl-sn-glycerol 3-phosphate [cytosol] -> ADP [cytosol] + H+ [cytosol] + Phosphate [cytosol] + 1,2-didodecanoyl-sn-glycerol 3-phosphate [periplasm]
   Genes: WP_052105119.1 or WP_084137168.1

43. Phosphatidate transport via ABC system (n-C14:0, periplasm) (PA140abcpp)
   ATP [cytosol] + H2O [cytosol] + 1,2-ditetradecanoyl-sn-glycerol 3-phosphate [cytosol] -> ADP [cytosol] + H+ [cytosol] + Phosphate [cytosol] + 1,2-ditetradecanoyl-sn-glycerol 3-phosphate [periplasm]
   Genes: WP_052105119.1 or WP_084137168.1

44. Phosphatidate transport via ABC system (n-C14:1, periplasm) (PA141abcpp)
   ATP [cytosol] + H2O [cytosol] + 1,2-ditetradec-7-enoyl-sn-glycerol 3-phosphate [cytosol] -> ADP [cytosol] + H+ [cytosol] + Phosphate [cytosol] + 1,2-ditetradec-7-enoyl-sn-glycerol 3-phosphate [periplasm]
   Genes: WP_052105119.1 or WP_084137168.1

45. Phosphatidate transport via ABC system (n-C16:0, periplasm) (PA160abcpp)
   ATP [cytosol] + H2O [cytosol] + 1,2-dihexadecanoyl-sn-glycerol 3-phosphate [cytosol] -> ADP [cytosol] + H+ [cytosol] + Phosphate [cytosol] + 1,2-dihexadecanoyl-sn-glycerol 3-phosphate [periplasm]
   Genes: WP_052105119.1 or WP_084137168.1

46. Phosphatidate transport via ABC system (n-C16:1, periplasm) (PA161abcpp)
   ATP [cytosol] + H2O [cytosol] + 1,2-dihexadec-9-enoyl-sn-glycerol 3-phosphate [cytosol] -> ADP [cytosol] + H+ [cytosol] + Phosphate [cytosol] + 1,2-dihexadec-9-enoyl-sn-glycerol 3-phosphate [periplasm]
   Genes: WP_052105119.1 or WP_084137168.1

47. Phosphatidate transport via ABC system (n-C18:1, periplasm) (PA181abcpp)
   ATP [cytosol] + H2O [cytosol] + 1,2-dioctadec-11-enoyl-sn-glycerol 3-phosphate [cytosol] -> ADP [cytosol] + H+ [cytosol] + Phosphate [cytosol] + 1,2-dioctadec-11-enoyl-sn-glycerol 3-phosphate [periplasm]
   Genes: WP_052105119.1 or WP_084137168.1

48. Phosphatidylethanolamine transport via ABC system (n-C12:0, periplasm) (PE120abcpp)
   ATP [cytosol] + H2O [cytosol] + Phosphatidylethanolamine (didodecanoyl, n-C12:0) [cytosol] -> ADP [cytosol] + H+ [cytosol] + Phosphate [cytosol] + Phosphatidylethanolamine (didodecanoyl, n-C12:0) [periplasm]
   Genes: WP_052105119.1 or WP_084137168.1

49. Phosphatidylethanolamine transport via ABC system (n-C14:0, periplasm) (PE140abcpp)
   ATP [cytosol] + H2O [cytosol] + Phosphatidylethanolamine (ditetradecanoyl, n-C14:0) [cytosol] -> ADP [cytosol] + H+ [cytosol] + Phosphate [cytosol] + Phosphatidylethanolamine (ditetradecanoyl, n-C14:0) [periplasm]
   Genes: WP_052105119.1 or WP_084137168.1

50. Phosphatidylethanolamine transport via ABC system (n-C14:1, periplasm) (PE141abcpp)
   ATP [cytosol] + H2O [cytosol] + Phosphatidylethanolamine (ditetradec-7-enoyl, n-C14:1) [cytosol] -> ADP [cytosol] + H+ [cytosol] + Phosphate [cytosol] + Phosphatidylethanolamine (ditetradec-7-enoyl, n-C14:1) [periplasm]
   Genes: WP_052105119.1 or WP_084137168.1

51. Phosphatidylethanolamine transport via ABC system (n-C16:0, periplasm) (PE160abcpp)
   ATP [cytosol] + H2O [cytosol] + Phosphatidylethanolamine (dihexadecanoyl, n-C16:0) [cytosol] -> ADP [cytosol] + H+ [cytosol] + Phosphate [cytosol] + Phosphatidylethanolamine (dihexadecanoyl, n-C16:0) [periplasm]
   Genes: WP_052105119.1 or WP_084137168.1

52. Phosphatidylethanolamine transport via ABC system (n-C16:1, periplasm) (PE161abcpp)
   ATP [cytosol] + H2O [cytosol] + Phosphatidylethanolamine (dihexadec-9enoyl, n-C16:1) [cytosol] -> ADP [cytosol] + H+ [cytosol] + Phosphate [cytosol] + Phosphatidylethanolamine (dihexadec-9enoyl, n-C16:1) [periplasm]
   Genes: WP_052105119.1 or WP_084137168.1

53. Phosphatidylethanolamine transport via ABC system (n-C18:0, periplasm) (PE180abcpp)
   ATP [cytosol] + H2O [cytosol] + Phosphatidylethanolamine (dioctadecanoyl, n-C18:0) [cytosol] -> ADP [cytosol] + H+ [cytosol] + Phosphate [cytosol] + Phosphatidylethanolamine (dioctadecanoyl, n-C18:0) [periplasm]
   Genes: WP_052105119.1 or WP_084137168.1

54. Phosphatidylethanolamine transport via ABC system (n-C18:1, periplasm) (PE181abcpp)
   ATP [cytosol] + H2O [cytosol] + Phosphatidylethanolamine (dioctadec-11-enoyl, n-C18:1) [cytosol] -> ADP [cytosol] + H+ [cytosol] + Phosphate [cytosol] + Phosphatidylethanolamine (dioctadec-11-enoyl, n-C18:1) [periplasm]
   Genes: WP_052105119.1 or WP_084137168.1

55. Phosphatidylglycerol transport via ABC system (n-C12:0, periplasm) (PG120abcpp)
   ATP [cytosol] + H2O [cytosol] + Phosphatidylglycerol (didodecanoyl, n-C12:0) [cytosol] -> ADP [cytosol] + H+ [cytosol] + Phosphate [cytosol] + Phosphatidylglycerol (didodecanoyl, n-C12:0) [periplasm]
   Genes: WP_052105119.1 or WP_084137168.1

56. Phosphatidylglycerol transport via ABC system (n-C14:0, periplasm) (PG140abcpp)
   ATP [cytosol] + H2O [cytosol] + Phosphatidylglycerol (ditetradecanoyl, n-C14:0) [cytosol] -> ADP [cytosol] + H+ [cytosol] + Phosphate [cytosol] + Phosphatidylglycerol (ditetradecanoyl, n-C14:0) [periplasm]
   Genes: WP_052105119.1 or WP_084137168.1

57. Phosphatidylglycerol transport via ABC system (n-C14:1, periplasm) (PG141abcpp)
   ATP [cytosol] + H2O [cytosol] + Phosphatidylglycerol (ditetradec-7-enoyl, n-C14:1) [cytosol] -> ADP [cytosol] + H+ [cytosol] + Phosphate [cytosol] + Phosphatidylglycerol (ditetradec-7-enoyl, n-C14:1) [periplasm]
   Genes: WP_052105119.1 or WP_084137168.1

58. Phosphatidylglycerol transport via ABC system (n-C16:0, periplasm) (PG160abcpp)
   ATP [cytosol] + H2O [cytosol] + Phosphatidylglycerol (dihexadecanoyl, n-C16:0) [cytosol] -> ADP [cytosol] + H+ [cytosol] + Phosphate [cytosol] + Phosphatidylglycerol (dihexadecanoyl, n-C16:0) [periplasm]
   Genes: WP_052105119.1 or WP_084137168.1

59. Phosphatidylglycerol transport via ABC system (n-C16:1, periplasm) (PG161abcpp)
   ATP [cytosol] + H2O [cytosol] + Phosphatidylglycerol (dihexadec-9-enoyl, n-C16:1) [cytosol] -> ADP [cytosol] + H+ [cytosol] + Phosphate [cytosol] + Phosphatidylglycerol (dihexadec-9-enoyl, n-C16:1) [periplasm]
   Genes: WP_052105119.1 or WP_084137168.1

60. Phosphatidylglycerol transport via ABC system (n-C18:0, periplasm) (PG180abcpp)
   ATP [cytosol] + H2O [cytosol] + Phosphatidylglycerol (dioctadecanoyl, n-C18:0) [cytosol] -> ADP [cytosol] + H+ [cytosol] + Phosphate [cytosol] + Phosphatidylglycerol (dioctadecanoyl, n-C18:0) [periplasm]
   Genes: WP_052105119.1 or WP_084137168.1

61. Phosphatidylglycerol transport via ABC system (n-C18:1, periplasm) (PG181abcpp)
   ATP [cytosol] + H2O [cytosol] + Phosphatidylglycerol (dioctadec-11-enoyl, n-C18:1) [cytosol] -> ADP [cytosol] + H+ [cytosol] + Phosphate [cytosol] + Phosphatidylglycerol (dioctadec-11-enoyl, n-C18:1) [periplasm]
   Genes: WP_052105119.1 or WP_084137168.1

62. Phosphatidylglycerophosphate transport via ABC system (n-C16:0, periplasm) (PGP160abcpp)
   ATP [cytosol] + H2O [cytosol] + Phosphatidylglycerophosphate (dihexadecanoyl, n-C16:0) [cytosol] -> ADP [cytosol] + H+ [cytosol] + Phosphate [cytosol] + Phosphatidylglycerophosphate (dihexadecanoyl, n-C16:0) [periplasm]
   Genes: WP_052105119.1 or WP_084137168.1

63. Phosphatidylglycerophosphate transport via ABC system (n-C18:0, periplasm) (PGP180abcpp)
   ATP [cytosol] + H2O [cytosol] + Phosphatidylglycerophosphate (dioctadecanoyl, n-C18:0) [cytosol] -> ADP [cytosol] + H+ [cytosol] + Phosphate [cytosol] + Phosphatidylglycerophosphate (dioctadecanoyl, n-C18:0) [periplasm]
   Genes: WP_052105119.1 or WP_084137168.1

64. Protoheme transport via ABC system (periplasm) (PHEMEabcpp), EC 3.6.3.41
   ATP [cytosol] + H2O [cytosol] + Protoheme [cytosol] -> ADP [cytosol] + H+ [cytosol] + Phosphate [cytosol] + Protoheme [periplasm]

65. Inorganic diphosphatase (one proton translocation) (periplasm) (PPA_1pp), EC 3.6.1.1
   H2O [cytosol] + Diphosphate [cytosol] -> 2 Phosphate [cytosol] + H+ [periplasm]
   Genes: WP_035060985.1

66. Salmochelin S4 transport via ABC system periplasm (SALCHS4abcpp)
   ATP [cytosol] + H2O [cytosol] + Salmochelin-S4 [cytosol] -> ADP [cytosol] + H+ [cytosol] + Phosphate [cytosol] + Salmochelin-S4 [periplasm]
   Genes: WP_052104828.1

67. Thymidine transport in via proton symport (periplasm) (THMDt2pp)
   H+ [periplasm] + Thymidine [periplasm] <-> H+ [cytosol] + Thymidine [cytosol]

68. Uracil transport in via proton symport (periplasm) (URAt2pp)
   H+ [periplasm] + Uracil [periplasm] -> H+ [cytosol] + Uracil [cytosol]
   Genes: WP_035057421.1

69. Urea transport via facilitate diffusion (periplasm) (UREAtpp)
   Urea [periplasm] <-> Urea [cytosol]

70. Uridine transport in via proton symport (periplasm) (URIt2pp)
   H+ [periplasm] + Uridine [periplasm] <-> H+ [cytosol] + Uridine [cytosol]

71. Xanthosine transport via proton symport (periplasm) (XTSNt2rpp)
   H+ [periplasm] + Xanthosine [periplasm] <-> H+ [cytosol] + Xanthosine [cytosol]

72. L-arginine transport via ABC system (periplasm) (ARGabcpp), EC 3.6.3.21
   ATP [cytosol] + H2O [cytosol] + L-Arginine [periplasm] -> ADP [cytosol] + L-Arginine [cytosol] + H+ [cytosol] + Phosphate [cytosol]
   Genes: WP_035062238.1 and WP_084137121.1

73. L-arginine transport out via proton antiport (cytoplasm to periplasm) (ARGt3pp)
   L-Arginine [cytosol] + H+ [periplasm] -> H+ [cytosol] + L-Arginine [periplasm]
   Genes: WP_035058417.1

74. Arsenate reversible transport via symport (periplasm) (ASO4rt2rpp)
   H+ [periplasm] + Arsenate [periplasm] <-> Arsenate [cytosol] + H+ [cytosol]

75. Arsenate transporter via sodium antiport (periplasm) (ASO4t4pp)
   Arsenate [cytosol] + Sodium [periplasm] -> Sodium [cytosol] + Arsenate [periplasm]
   Genes: WP_035057406.1

76. L-lysine transport via ABC system (periplasm) (LYSabcpp), EC 3.6.3.21
   ATP [cytosol] + H2O [cytosol] + L-Lysine [periplasm] -> ADP [cytosol] + H+ [cytosol] + L-Lysine [cytosol] + Phosphate [cytosol]
   Genes: WP_035062238.1 and WP_084137121.1

77. L-lysine transport out via proton antiport (cytoplasm to periplasm) (LYSt3pp)
   L-Lysine [cytosol] + H+ [periplasm] -> H+ [cytosol] + L-Lysine [periplasm]
   Genes: WP_035058417.1